Thymidylate biosynthesis in Ruania alkalisoli RN3S43

Genome GCF_014960965.1 (Actinomycetota); 4 of 7 orthologous groups present.

- Dcd, dCTP deaminase (COG0717; EC 3.5.4.13): IM660_RS17600 (WP_159618094.1, 193 aa)
- Dut, dUTP pyrophosphatase (dUTPase) (COG0756; EC 3.6.1.23): IM660_RS10240 (WP_193499341.1, 157 aa)
- ThyA, Thymidylate synthase (COG0207; EC 2.1.1.45): IM660_RS05890 (WP_193498450.1, 289 aa)
- Tmk, Thymidylate kinase (COG0125; EC 2.7.4.9): IM660_RS03495 (WP_210769069.1, 207 aa)
Not found in this genome: NrdD (COG1328), Dut2 (COG4508), ThyX (COG1351)
